L-valine degradation in Pseudomonas wadenswilerensis

Class: Amino-acid degradation. Proteins placed by automatic annotation (unreviewed entries).

Member: 3-hydroxyisobutyrate dehydrogenase (EC 1.1.1.31). Genes: hibA (CCOS864_04875, A0A380T571)
  3-hydroxy-2-methylpropanoate + NAD(+) = 2-methyl-3-oxopropanoate + NADH + H(+) [RHEA:17681]
